Menaquinone biosynthesis in Rhizobium pisi

Class: Quinol/quinone metabolism. Proteins placed by automatic annotation (unreviewed entries).

Sub-pathway: menaquinol from 1,4-dihydroxy-2-naphthoate
Step 2 of 2: demethylmenaquinone methyltransferase (EC 2.1.1.163); 2-methoxy-6-polyprenyl-1,4-benzoquinol methylase (EC 2.1.1.201). Genes: ubiE (FHS26_000405, A0A3R9BRJ5)
  a 2-demethylmenaquinol + S-adenosyl-L-methionine = a menaquinol + S-adenosyl-L-homocysteine + H(+) [RHEA:42640]
  a 2-methoxy-6-(all-trans-polyprenyl)benzene-1,4-diol + S-adenosyl-L-methionine = a 5-methoxy-2-methyl-3-(all-trans-polyprenyl)benzene-1,4-diol + S-adenosyl-L-homocysteine + H(+) [RHEA:28286]
